Galactarate degradation in Candidatus Pantoea floridensis

Class: Carbohydrate acid metabolism. Proteins placed by automatic annotation (unreviewed entries).

Sub-pathway: D-glycerate from galactarate
Step 1 of 3: galactarate dehydratase (EC 4.2.1.42). Genes: garD (SAMN06273570_2691, A0A286BVW6)
  galactarate = 5-dehydro-4-deoxy-D-glucarate + H2O [RHEA:16005]
Step 2 of 3: 2-dehydro-3-deoxyglucarate aldolase (EC 4.1.2.20). Genes: garL (SAMN06273570_2695, A0A286BVX5)
  5-dehydro-4-deoxy-D-glucarate = 2-hydroxy-3-oxopropanoate + pyruvate [RHEA:27726]
  2-dehydro-3-deoxy-D-glucarate = 2-hydroxy-3-oxopropanoate + pyruvate [RHEA:10268]
  D-glyceraldehyde + pyruvate = 2-dehydro-3-deoxy-L-galactonate [RHEA:80055]
Step 3 of 3: 2-hydroxy-3-oxopropionate reductase (EC 1.1.1.60). Genes: garR (SAMN06273570_2696, A0A286BVW5)
  (R)-glycerate + NAD(+) = 2-hydroxy-3-oxopropanoate + NADH + H(+) [RHEA:18845]
  (R)-glycerate + NADP(+) = 2-hydroxy-3-oxopropanoate + NADPH + H(+) [RHEA:18841]
